A KEGG organism pathway
Organism: Helicobacter enhydrae (Prokaryotes > Bacteria > Campylobacterota > Helicobacter)
Genes are placed on KEGG's reference pathway by orthology. The organism may not use every step.

Genes
BBW65_04275: DNA-directed RNA polymerase subunit beta/beta' [K13797; EC 2.7.7.6]
BBW65_05450: DNA-directed RNA polymerase subunit alpha [K03040; EC 2.7.7.6]
BBW65_03110: DNA-directed RNA polymerase subunit omega [K03060; EC 2.7.7.6]

Name of this pathway: RNA polymerase - Helicobacter enhydrae
KEGG pathway het03020
Class: Genetic Information Processing > Transcription
